MapMan bin: Coenzyme metabolism > chlorophyll metabolism > chlorophyll biosynthesis > magnesium-chelatase complex > component CHLI
Species: Setaria italica
Database: MapMan bin assignment (PLAZA 5.0)
Identifier: 7.13.1.1.3
Parent bin: Coenzyme metabolism > chlorophyll metabolism > chlorophyll biosynthesis > magnesium-chelatase complex

Genes assigned to this bin (2):
- Seita.1G225800
- Seita.7G290300
